One subsystem of Minicystis-rosea (paromita98/RECONSTRUCTION-OF-GENOME-SCALE-METABOLIC-MODEL), a genome-scale metabolic model of Minicystis rosea: 8 reactions and 7 genes.

1. L-tyrosine carboxy-lyase (tyramine-forming), EC 4.1.1.28, 4.1.1.25
   H+ + L-Tyrosine -> CO2 + Tyramine  (cytosol)
   Genes: NZ_CP016211_1_11373422_11374807 or NZ_CP016211_1_15368394_15369776

2. 4-Coumarate:CoA ligase (AMP-forming), EC 6.2.1.12
   ATP + CoA + 4-Coumarate -> H+ + AMP + PPi + 4-Coumaroyl-CoA  (cytosol)
   Genes: NZ_CP016211_1_5548395_5550164

3. Caffeate:CoA ligase (AMP-forming), EC 6.2.1.12
   ATP + CoA + Caffeate -> H+ + AMP + PPi + Caffeoyl-CoA  (cytosol)
   Genes: NZ_CP016211_1_5548395_5550164

4. 3,4-Dihydroxy-L-phenylalanine carboxy-lyase, EC 4.1.1.28, 4.1.1.25
   H+ + L-Dopa -> CO2 + Dopamine  (cytosol)
   Genes: NZ_CP016211_1_11373422_11374807 or NZ_CP016211_1_15368394_15369776

5. Ferulate:CoA ligase (AMP-forming), EC 6.2.1.12
   ATP + CoA + Ferulate -> H+ + AMP + PPi + Feruloyl-CoA  (cytosol)
   Genes: NZ_CP016211_1_13304001_13305551 or NZ_CP016211_1_4373717_4372296 or NZ_CP016211_1_5282136_5280625 or NZ_CP016211_1_5548395_5550164 or NZ_CP016211_1_8035431_8036960

6. Sinapate:CoA ligase (AMP-forming), EC 6.2.1.12
   ATP + CoA + Sinapate -> H+ + AMP + PPi + Sinapoyl-CoA  (cytosol)
   Genes: NZ_CP016211_1_5548395_5550164

7. trans-Cinnamate:CoA ligase (AMP-forming), EC 6.2.1.12
   ATP + CoA + (E)-Cinnamate -> H+ + AMP + PPi + Cinnamoyl-CoA  (cytosol)
   Genes: NZ_CP016211_1_5548395_5550164

8. 4-coumarate:CoA ligase (AMP-forming), EC 6.2.1.12
   ATP + CoA + 5-Hydroxyferulate -> AMP + PPi + 5-Hydroxyferuloyl-CoA  (cytosol)
   Genes: NZ_CP016211_1_5548395_5550164

Genes: NZ_CP016211_1_11373422_11374807, NZ_CP016211_1_15368394_15369776, NZ_CP016211_1_5548395_5550164, NZ_CP016211_1_13304001_13305551, NZ_CP016211_1_4373717_4372296, NZ_CP016211_1_5282136_5280625, NZ_CP016211_1_8035431_8036960

Subsystem: Amaryllidacea alkaloids biosynthesis